Organism: Pelodiscus sinensis. Proteins placed by automatic annotation (unreviewed entries).

Member: hyaluronan synthase (EC 2.4.1.212). Genes: HAS2 (K7FKB2)
  N-acetyl-beta-D-glucosaminyl-(1->4)-[hyaluronan](n) + UDP-alpha-D-glucuronate = [hyaluronan](n+1) + UDP + H(+) [RHEA:12528]
  [hyaluronan](n) + UDP-N-acetyl-alpha-D-glucosamine = N-acetyl-beta-D-glucosaminyl-(1->4)-[hyaluronan](n) + UDP + H(+) [RHEA:20465]

Pathway: hyaluronan biosynthesis (glycan biosynthesis) in Pelodiscus sinensis.
